Organism: Fusarium poae. Proteins placed by automatic annotation (unreviewed entries).

Sub-pathway: D-glyceraldehyde 3-phosphate and glycerone phosphate from D-glucose
Step 1 of 4: hexokinase (EC 2.7.1.1). Genes: FPOA_04855 (A0A1B8AV22), FPOA_00503 (A0A1B8B1G2)
  a D-hexose + ATP = a D-hexose 6-phosphate + ADP + H(+) [RHEA:22740]
  D-fructose + ATP = D-fructose 6-phosphate + ADP + H(+) [RHEA:16125]
Step 2 of 4: glucose-6-phosphate isomerase (EC 5.3.1.9). Genes: pgi (FPOA_07971, A0A1B8AM36)
  alpha-D-glucose 6-phosphate = beta-D-fructose 6-phosphate [RHEA:11816]
Step 3 of 4: 6-phosphofructokinase (EC 2.7.1.11). Genes: FPOA_11332 (A0A1B8AGF2)
  beta-D-fructose 6-phosphate + ATP = beta-D-fructose 1,6-bisphosphate + ADP + H(+) [RHEA:16109]
Step 4 of 4: fructose-bisphosphate aldolase (EC 4.1.2.13). Genes: FPOA_02765 (A0A1B8B7W4)
  beta-D-fructose 1,6-bisphosphate = D-glyceraldehyde 3-phosphate + dihydroxyacetone phosphate [RHEA:14729]

Sub-pathway: D-glyceraldehyde 3-phosphate from glycerone phosphate
Step 1 of 1: triose-phosphate isomerase (EC 5.3.1.1). Genes: FPOA_09658 (A0A1B8ABR4)
  D-glyceraldehyde 3-phosphate = dihydroxyacetone phosphate [RHEA:18585]

Sub-pathway: pyruvate from D-glyceraldehyde 3-phosphate
Step 1 of 5: glyceraldehyde-3-phosphate dehydrogenase (phosphorylating) (EC 1.2.1.12); glyceraldehyde-3-phosphate dehydrogenase (NAD(P)(+)) (phosphorylating) (EC 1.2.1.59). Genes: FPOA_08390 (A0A1B8ANB6)
  D-glyceraldehyde 3-phosphate + phosphate + NAD(+) = (2R)-3-phospho-glyceroyl phosphate + NADH + H(+) [RHEA:10300]
Step 3 of 5: phosphoglycerate mutase (2,3-diphosphoglycerate-dependent) (EC 5.4.2.11); phosphoglycerate mutase (2,3-diphosphoglycerate-independent) (EC 5.4.2.12). Genes: FPOA_08183 (A0A1B8AMY2)
  (2R)-2-phosphoglycerate = (2R)-3-phosphoglycerate [RHEA:15901]
Step 4 of 5: phosphopyruvate hydratase (EC 4.2.1.11). Genes: FPOA_01388 (A0A1B8B427)
  (2R)-2-phosphoglycerate = phosphoenolpyruvate + H2O [RHEA:10164]
Step 5 of 5: pyruvate kinase (EC 2.7.1.40). Genes: FPOA_10496 (A0A1B8AE76)
  pyruvate + ATP = phosphoenolpyruvate + ADP + H(+) [RHEA:18157]

Not placed at a step:
Other members. Genes: FPOA_10712 (A0A1B8AES2), FPOA_10973 (A0A1B8AFJ9), FPOA_04058 (A0A1B8ASJ3), FPOA_04445 (A0A1B8ATT3)

Pathway: glycolysis (carbohydrate degradation) in Fusarium poae.
